Pathway: Integrin signaling - Emys orbicularis (European pond turtle)
KEGG pathway eob04518
Organism: Emys orbicularis (European pond turtle) (Eukaryotes > Animals > Reptiles > Testudines)
The steps and any description are KEGG's general ones. This genome's genes are matched to them by orthology.
Only part of this genome's gene assignments is listed here.

Interactions and regulation (reference wiring, genes placed by orthology)
  LAMC3 group (LAMC3, LAMB4, LAMA1, LAMA2, LAMA4, LAMB1, LAMB2, LAMC1) activates the complex of ITGB1 + ITGA3.
  FN1 activates ITGB1.
  FN1 activates the complex of ITGAV + ITGB1.
  COL1A1 group (COL1A1, COL2A1, COL4A5, COL6A2, COL6A1, COL9A1, COL9A3, COL9A2) activates the complex of ITGB1 + ITGA1.
  LAMC3 group activates the complex of ITGB1 + ITGA1.
  COL1A1 group activates the complex of ITGA2 + ITGB1.
  LAMC3 group activates the complex of ITGA2 + ITGB1.
  CHAD activates the complex of ITGA2 + ITGB1.
  RELN activates the complex of ITGB1 + ITGA3.
  THBS1 activates the complex of ITGB1 + ITGA3.
  LAMC3 group activates the complex of ITGB1 + ITGA6.
  TNR activates the complex of ITGA9 + ITGB1.
  FGB activates ITGB2.
  FN1 activates the complex of ITGA8 + ITGB1.
  TNR activates the complex of ITGA8 + ITGB1.
  FBN1 activates ITGB1.
  THBS1 activates ITGB1.
  FN1 activates the complex of ITGAV + ITGB3.
  COL1A1 group activates ITGB1.
  COL1A1 group activates the complex of ITGA11 + ITGB1.
  LAMC3 group activates ITGB1.
  LAMC3 group activates the complex of ITGA6 + ITGB4.
  FN1 activates ITGA4.
  FN1 activates the complex of ITGB1 + ITGA4.
  THBS1 activates the complex of ITGB1 + ITGA4.
  FGB activates ITGB2.
  FGB activates ITGB2.
  The complex of NPNT + FREM1/FREM2 + FRAS1 activates the complex of ITGA8 + ITGB1.
  FN1 activates ITGB3.
  THBS1 activates ITGB3.
  FGB activates ITGB3.
  THBS1 activates the complex of ITGAV + ITGB3.
  FGB activates the complex of ITGAV + ITGB3.
  FN1 activates ITGB2.
  FN1 activates the complex of ITGB6 + ITGAV.
  TNR activates the complex of ITGB6 + ITGAV.
  FN1 activates the complex of ITGB8 + ITGAV.
  CHAD group (LAMC3, CHAD, COL1A1, COL2A1, COL4A5, COL6A2, COL6A1, COL9A1, COL9A3, COL9A2, FREM1, FREM2, FBN1, FGB, LAMB4, FN1, NPNT, LAMA1, LAMA2, TNR, LAMA4, LAMB1, LAMB2, LAMC1, RELN, THBS1, FRAS1) activates the complex of ITGB1 group (ITGB1, ITGB2, ITGB3, ITGB4, ITGB5, ITGB6, ITGB8) + ITGA11 group (ITGA11, ITGA6, ITGA1, ITGA2, ITGA3, ITGA4, ITGA9, ITGAV, ITGA8).
  The complex of ITGB1 group + ITGA11 group activates FLNA, VCL, PXN, ACTN1/ACTN4, the complex of PARVA/PARVB + LIMS2/LIMS1 + ILK, PTK2 and SRC.
  PXN activates ACTBL2 group (ACTBL2, ACTB, ACTG1, ACTL8, 135884450 [ACTB_G1], 135884494 [ACTB_G1]).
  VCL activates ACTBL2 group.
  FLNA activates ACTBL2 group.
  The complex of PARVA/PARVB + LIMS2/LIMS1 + ILK activates ACTBL2 group and ARHGEF6.
  ARHGEF6 activates RAC1/RAC2 and CDC42.
  CDC42 indirectly activates ACTBL2 group.
  RAC1/RAC2 indirectly activates ACTBL2 group.
  ACTN1/ACTN4 activates ACTBL2 group.
  SRC activates PIK3R1 group (PIK3R1, PIK3R3, PIK3R2, PIK3CA, PIK3CB, PIK3CD, 135889480 [PIK3CA_B_D]).
  PIK3R1 group indirectly activates AKT3/AKT1/AKT2.
  AKT3/AKT1/AKT2 activates MTOR by phosphorylation.
  PTK2 activates PIK3R1 group.
  ILK inhibits GSK3B by phosphorylation.
  ILK activates AKT3/AKT1/AKT2 by phosphorylation.
  GSK3B inhibits CTNNB1 by phosphorylation.
  CTNNB1 indirectly activates CCND1/CCND2/CCND3.
  VEGFC group (VEGFC, VEGFD, HGF, IGF1, PDGFA, PDGFC, PDGFD, VEGFA) activates EGFR group (EGFR, ERBB2, FLT1, FLT4, IGF1R, KDR, MET, PDGFRA, PDGFRB, 135883545 [FLT1]).

Genes
  PIK3CA (135883440): phosphatidylinositol-4,5-bisphosphate 3-kinase catalytic subunit alpha/beta/delta [K00922; EC 2.7.1.153]
  PIK3CB (135883474): phosphatidylinositol-4,5-bisphosphate 3-kinase catalytic subunit alpha/beta/delta [K00922; EC 2.7.1.153]
  135889480: phosphatidylinositol-4,5-bisphosphate 3-kinase catalytic subunit alpha/beta/delta [K00922; EC 2.7.1.153]
  PIK3CD (135893393): phosphatidylinositol-4,5-bisphosphate 3-kinase catalytic subunit alpha/beta/delta [K00922; EC 2.7.1.153]
  CTNNB1 (135875049): catenin beta 1 [K02105]
  PIK3R1 (135880692): phosphoinositide-3-kinase regulatory subunit alpha/beta/delta [K02649]
  PIK3R3 (135883101): phosphoinositide-3-kinase regulatory subunit alpha/beta/delta [K02649]
  PIK3R2 (135894042): phosphoinositide-3-kinase regulatory subunit alpha/beta/delta [K02649]
  GSK3B (135875089): glycogen synthase kinase 3 beta [K03083; EC 2.7.11.26]
  FGB (135879330): fibrinogen beta chain [K03904]
  PDGFA (135884932): platelet-derived growth factor subunit A [K04359]
  EGFR (135874602): epidermal growth factor receptor [K04361; EC 2.7.10.1]
  PDGFRA (135879305): platelet-derived growth factor receptor alpha [K04363; EC 2.7.10.1]
  RAC1 (135884928): Ras-related C3 botulinum toxin substrate 1 [K04392]
  CDC42 (135893604): cell division control protein 42 [K04393]
  FLNA (135895008): filamin-A [K04437]
  AKT3 (135875825): RAC serine/threonine-protein kinase [K04456; EC 2.7.11.1]
  AKT1 (135878759): RAC serine/threonine-protein kinase [K04456; EC 2.7.11.1]
  AKT2 (135892956): RAC serine/threonine-protein kinase [K04456; EC 2.7.11.1]
  CCND1 (135878116): G1/S-specific cyclin-D1 [K04503]
  ERBB2 (135894605): receptor tyrosine-protein kinase erbB-2 [K05083; EC 2.7.10.1]
  IGF1R (135884910): insulin-like growth factor 1 receptor [K05087; EC 2.7.10.1]
  PDGFRB (135882256): platelet-derived growth factor receptor beta [K05089; EC 2.7.10.1]
  FLT1 (135873125): FMS-like tyrosine kinase 1 [K05096; EC 2.7.10.1]
  135883545: FMS-like tyrosine kinase 1 [K05096; EC 2.7.10.1]
  FLT4 (135882163): FMS-like tyrosine kinase 4 [K05097; EC 2.7.10.1]
  KDR (135878924): kinase insert domain protein receptor [K05098; EC 2.7.10.1]
  MET (135881512): proto-oncogene tyrosine-protein kinase Met [K05099; EC 2.7.10.1]
  VEGFA (135875770): vascular endothelial growth factor A [K05448]
  VEGFC (135879061): vascular endothelial growth factor C/D [K05449]
  VEGFD (135895171): vascular endothelial growth factor C/D [K05449]
  PDGFC (135879484): platelet derived growth factor C/D [K05450]
  PDGFD (135895454): platelet derived growth factor C/D [K05450]
  IGF1 (135887137): insulin-like growth factor 1 [K05459]
  HGF (135889224): hepatocyte growth factor [K05460]
  LAMC1 (135882184): laminin, gamma 1 [K05635]
  LAMB1 (135874605): laminin, beta 1 [K05636]
  LAMA1 (135874021): laminin, alpha 1/2 [K05637]
  LAMA2 (135876230): laminin, alpha 1/2 [K05637]
  ACTBL2 (135880162): actin beta/gamma 1 [K05692]
  ACTB (135884320): actin beta/gamma 1 [K05692]
  135884450: actin beta/gamma 1 [K05692]
  135884494: actin beta/gamma 1 [K05692]
  ACTG1 (135887720): actin beta/gamma 1 [K05692]
  ACTL8 (135893450): actin beta/gamma 1 [K05692]
  ACTN1 (135878379): actinin alpha 1/4 [K05699]
  ACTN4 (135893147): actinin alpha 1/4 [K05699]
  VCL (135881026): vinculin [K05700]
  SRC (135887071): tyrosine-protein kinase Src [K05704; EC 2.7.10.2]
  FN1 (135885503): fibronectin 1 [K05717]
  ITGB1 (135874912): integrin beta 1 [K05719]
  PTK2 (135874076): focal adhesion kinase 1 [K05725; EC 2.7.10.2]
  ARHGEF6 (135883331): Rho guanine nucleotide exchange factor 6 [K05729]
  PXN (135890249): paxillin [K05760]
  COL1A1 (135894703): collagen type I alpha [K06236]
  COL4A5 (135883686): collagen type IV alpha [K06237]
  COL6A2 (135885353): collagen type VI alpha [K06238]
  COL6A1 (135885720): collagen type VI alpha [K06238]
  LAMA4 (135875837): laminin, alpha 4 [K06241]
  LAMB2 (135880787): laminin, beta 2 [K06243]
  LAMB4 (135881560): laminin, beta 4 [K06245]
  LAMC3 (135891321): laminin, gamma 3 [K06247]
  CHAD (135888482): chondroadherin [K06248]
  RELN (135874472): reelin [K06249; EC 3.4.21.-]
  TNR (135882217): tenascin [K06252]
  ILK (135884344): integrin-linked kinase [K06272; EC 2.7.11.1]
  PARVA (135877054): parvin [K06275]
  PARVB (135895449): parvin [K06275]
  ITGB2 (135885305): integrin beta 2 [K06464]
  ITGA1 (135879990): integrin alpha 1 [K06480]
  ITGA2 (135880343): integrin alpha 2 [K06481]
  ITGA3 (135894686): integrin alpha 3 [K06482]
  ITGA4 (135885447): integrin alpha 4 [K06483]
  ITGA6 (135885244): integrin alpha 6 [K06485]
  ITGAV (135885307): integrin alpha V [K06487]
  ITGB3 (135894629): integrin beta 3 [K06493]
  ITGB4 (135887600): integrin beta 4 [K06525]
  ITGA8 (135874110): integrin alpha 8 [K06584]
  ITGA9 (135874325): integrin alpha 9 [K06585]
  ITGA11 (135885098): integrin alpha 11 [K06587]
  ITGB5 (135885422): integrin beta 5 [K06588]
  ITGB6 (135885299): integrin beta 6 [K06589]
  ITGB8 (135874628): integrin beta 8 [K06591]
  NPNT (135879387): nephronectin [K06824]
  FBN1 (135884771): fibrillin 1 [K06825]
  MTOR (135893583): serine/threonine-protein kinase mTOR [K07203; EC 2.7.11.1]
  RAC2 (135895307): Ras-related C3 botulinum toxin substrate 2 [K07860]
  COL9A1 (135876506): collagen type IX alpha [K08131]
  COL9A3 (135887210): collagen type IX alpha [K08131]
  COL9A2 (135893824): collagen type IX alpha [K08131]
  CCND2 (135887538): G1/S-specific cyclin-D2 [K10151]
  CCND3 (135877892): G1/S-specific cyclin-D3 [K10152]
  THBS1 (135878551): thrombospondin 1 [K16857]
  COL2A1 (135891701): collagen type II alpha [K19719]
  LIMS2 (135883323): LIM and senescent cell antigen-like-containing domain protein 1/2 [K23354]
  LIMS1 (135895668): LIM and senescent cell antigen-like-containing domain protein 1/2 [K23354]
  FRAS1 (135879218): extracelluar matrix protein FRAS1 [K23379]
  FREM1 (135880567): FRAS1-related extracelluar matrix protein 1/2 [K23380]
  FREM2 (135887828): FRAS1-related extracelluar matrix protein 1/2 [K23380]
